Glycolysis in Hydrocarboniphaga effusa AP103

Class: Carbohydrate degradation. Proteins placed by automatic annotation (unreviewed entries).

Sub-pathway: D-glyceraldehyde 3-phosphate and glycerone phosphate from D-glucose
Step 2 of 4: glucose-6-phosphate isomerase (EC 5.3.1.9). Genes: pgi (WQQ_46790, I7Z8T8), pgi (WQQ_22760, I7ZJN1)
  alpha-D-glucose 6-phosphate = beta-D-fructose 6-phosphate [RHEA:11816]
Step 4 of 4: fructose-bisphosphate aldolase (EC 4.1.2.13). Genes: WQQ_34570 (I7Z9B0)
  beta-D-fructose 1,6-bisphosphate = D-glyceraldehyde 3-phosphate + dihydroxyacetone phosphate [RHEA:14729]

Sub-pathway: D-glyceraldehyde 3-phosphate from glycerone phosphate
Step 1 of 1: triose-phosphate isomerase (EC 5.3.1.1). Genes: tpiA (WQQ_03940, I7ZEW9)
  D-glyceraldehyde 3-phosphate = dihydroxyacetone phosphate [RHEA:18585]

Sub-pathway: pyruvate from D-glyceraldehyde 3-phosphate
Step 2 of 5: phosphoglycerate kinase (EC 2.7.2.3). Genes: pgk (WQQ_19900, I8TDS3)
  (2R)-3-phosphoglycerate + ATP = (2R)-3-phospho-glyceroyl phosphate + ADP [RHEA:14801]
Step 3 of 5: phosphoglycerate mutase (2,3-diphosphoglycerate-dependent) (EC 5.4.2.11); phosphoglycerate mutase (2,3-diphosphoglycerate-independent) (EC 5.4.2.12). Genes: gpmA (WQQ_06380, I8I3C7)
  (2R)-2-phosphoglycerate = (2R)-3-phosphoglycerate [RHEA:15901]
Step 4 of 5: phosphopyruvate hydratase (EC 4.2.1.11). Genes: eno (WQQ_46070, I7Z928)
  (2R)-2-phosphoglycerate = phosphoenolpyruvate + H2O [RHEA:10164]
Step 5 of 5: pyruvate kinase (EC 2.7.1.40). Genes: WQQ_13960 (I7ZH76), WQQ_22750 (I8TEL1)
  pyruvate + ATP = phosphoenolpyruvate + ADP + H(+) [RHEA:18157]

Not placed at a step:
Other members. Genes: WQQ_35510 (I8HY23), WQQ_18970 (I8TCR1)
